Organism: Schrenkiella parvula
Source: MapMan bin assignment (PLAZA 5.0)

Component FtsZ1 (1):
Sp6g17200

Component FtsZ2 (2):
Sp4g18480, Sp5g09580

MapMan bin: Cell cycle organisation > organelle division > plastid division > FtsZ prokaryotic-tubulin filaments
Identifier: 13.6.1.1
Parent bin: Cell cycle organisation > organelle division > plastid division
Child terms with annotated genes: Cell cycle organisation > organelle division > plastid division > FtsZ prokaryotic-tubulin filaments > component FtsZ1 (1); Cell cycle organisation > organelle division > plastid division > FtsZ prokaryotic-tubulin filaments > component FtsZ2 (2)
